# Lysine degradation - Leuconostoc gasicomitatum
KEGG pathway lgs00310
Organism: Leuconostoc gasicomitatum (Prokaryotes > Bacteria > Bacilli > Leuconostoc)
Derived from the reference map by orthology, which does not show that the pathway is active here.
Class: Metabolism > Amino acid metabolism

[Reactions]
- 5-Oxopentanoate <=> Glutarate. 5-Oxopentanoate + NAD+ + H2O <=> Glutarate + NADH + H+ (R02401, EC 1.2.1.20). Catalysed by succinate-semialdehyde dehydrogenase / glutarate-semialdehyde dehydrogenase: gabD (LEGAS_0597).
- Enzyme N6-(dihydrolipoyl)lysine => Enzyme N6-(lipoyl)lysine. Enzyme N6-(dihydrolipoyl)lysine + NAD+ <=> Enzyme N6-(lipoyl)lysine + NADH + H+ (R07618, EC 1.8.1.4). Catalysed by dihydrolipoyl dehydrogenase: pdhD (LEGAS_1378).
- 4-Trimethylammoniobutanal => 4-Trimethylammoniobutanoate. 4-Trimethylammoniobutanal + NAD+ + H2O <=> 4-Trimethylammoniobutanoate + NADH + H+ (R03283, EC 1.2.1.3). Catalysed by aldehyde dehydrogenase (NAD+): LEGAS_0957.
